Organism: Gadus morhua. Proteins placed by automatic annotation (unreviewed entries).

Other members. Genes: pts (A0A8C4Z7C4)

Pathway: tetrahydrobiopterin biosynthesis (cofactor biosynthesis) in Gadus morhua.
